EMBL GEMs Mucilaginibacter paludis DSM 18603: Mannan Metabolism
Organism: Mucilaginibacter paludis DSM 18603
3 reactions and 1 gene.
The model file names no subsystems; reactions are grouped by the subsystem or pathway that their identifiers have in BiGG, VMH, KEGG or MetaCyc, so a group may be only a fragment of its pathway.

1. Mannase (MANA3)
   H2O + Mannotetraose -> D-Mannose + Mannotriose (beta-1,4)  (cytosol)
   Genes: WP_008504541.1

2. Mannase (MANA2)
   H2O + Mannotriose (beta-1,4) -> D-Mannose + Mannobiose (beta-1,4)  (cytosol)
   Genes: WP_008504541.1

3. Mannase (MANA1)
   H2O + Mannobiose (beta-1,4) -> 2 D-Mannose  (cytosol)
   Genes: WP_008504541.1